Cofactor and Prosthetic Group Biosynthesis in Spirochaeta lutea JC230
Subsystem of EMBL GEMs Spirochaeta lutea JC230, a genome-scale metabolic model of Spirochaeta lutea JC230. It holds 75 reactions and 60 genes.
The model file names no subsystems; reactions are grouped by the subsystem or pathway that their identifiers have in BiGG, VMH, KEGG or MetaCyc, so a group may be only a fragment of its pathway.

1. 4-amino-4-deoxychorismate synthase (ADCS), EC 2.6.1.85
   Chorismate + L-Glutamine => 4-amino-4-deoxychorismate + L-Glutamate  (cytosol)
   Genes: WP_052078947.1

2. 4-aminobenzoate synthase (ADCL), EC 4.1.3.38
   4-amino-4-deoxychorismate => 4-Aminobenzoate + H+ + Pyruvate  (cytosol)
   Genes: WP_052078947.1 or WP_081941979.1

3. Dihydrofolate synthase (DHFS), EC 6.3.2.17
   ATP + Dihydropteroate + L-Glutamate => ADP + 7,8-Dihydrofolate + H+ + Phosphate  (cytosol)
   Genes: WP_037546714.1 or WP_081942147.1

4. Dihydrofolate reductase (DHFR), EC 1.5.1.3
   7,8-Dihydrofolate + H+ + NADPH <=> NADP+ + 5,6,7,8-Tetrahydrofolate  (cytosol)

5. O-Phospho-4-hydroxy-L-threonine:2-oxoglutarate aminotransferase (OHPBAT), EC 2.6.1.52
   L-Glutamate + 2-Oxo-3-hydroxy-4-phosphobutanoate <=> 2-Oxoglutarate + O-Phospho-4-hydroxy-L-threonine  (cytosol)
   Genes: WP_037545926.1

6. 4-Hydroxy-L-threonine synthase (4HTHRS), EC 4.2.3.1
   H2O + O-Phospho-4-hydroxy-L-threonine => 4-Hydroxy-L-threonine + Phosphate  (cytosol)
   Genes: WP_037545841.1

7. 4-Hydroxy-L-threonine kinase (4HTHRK), EC 2.7.1
   4-Hydroxy-L-threonine + ATP => ADP + H+ + O-Phospho-4-hydroxy-L-threonine  (cytosol)

8. Aspartate 1-decarboxylase (ASP1DC), EC 4.1.1.15
   L-Aspartate + H+ => Beta-Alanine + CO2  (cytosol)
   Genes: WP_037546090.1

9. Pantothenate synthase (PANTS), EC 6.3.2.1
   Beta-Alanine + ATP + (R)-Pantoate => AMP + H+ + (R)-Pantothenate + Diphosphate  (cytosol)
   Genes: WP_037544388.1 or WP_081941894.1

10. Pantothenate kinase (PNTK), EC 2.7.1.33
   ATP + (R)-Pantothenate => D-4'-Phosphopantothenate + ADP + H+  (cytosol)
   Genes: WP_037546093.1 or WP_037546122.1

11. Phosphopantothenate-cysteine ligase (PPNCL2), EC 6.3.2.5
   D-4'-Phosphopantothenate + CTP + L-Cysteine => N-((R)-4-Phosphopantothenoyl)-L-cysteine + CMP + H+ + Diphosphate  (cytosol)
   Genes: WP_081941892.1

12. Phosphopantothenoylcysteine decarboxylase (PPCDC), EC 4.1.1.36
   N-((R)-4-Phosphopantothenoyl)-L-cysteine + H+ => CO2 + Pantetheine 4'-phosphate  (cytosol)
   Genes: WP_081941892.1

13. Pantetheine-phosphate adenylyltransferase (PTPATi), EC 2.7.7.3
   ATP + H+ + Pantetheine 4'-phosphate => Dephospho-CoA + Diphosphate  (cytosol)
   Genes: WP_037544434.1

14. Dephospho-CoA kinase (DPCOAK), EC 2.7.1.24
   ATP + Dephospho-CoA => ADP + CoA + H+  (cytosol)
   Genes: WP_037549019.1

15. L-aspartate oxidase (ASPO3)
   L-Aspartate + Ubiquinone-8 => H+ + Iminoaspartate + Ubiquinol-8  (cytosol)
   Genes: WP_037545133.1

16. Quinolinate synthase (QULNS), EC 2.5.1.72
   Dihydroxyacetone phosphate + Iminoaspartate => 2 H2O + Phosphate + Quinolinate  (cytosol)
   Genes: WP_052078411.1

17. Nicotinate-nucleotide diphosphorylase (carboxylating) (NNDPR), EC 2.4.2.19
   2 H+ + 5-Phospho-alpha-D-ribose 1-diphosphate + Quinolinate => CO2 + Nicotinate D-ribonucleotide + Diphosphate  (cytosol)
   Genes: WP_052078326.1

18. L-aspartate oxidase (ASPO5), EC 1.5.99
   L-Aspartate + Fumarate => H+ + Iminoaspartate + Succinate  (cytosol)
   Genes: WP_037545133.1

19. L-aspartate oxidase (ASPO6), EC 1.4.3.16
   L-Aspartate + O2 => H+ + Hydrogen peroxide + Iminoaspartate  (cytosol)
   Genes: WP_037545133.1

20. Biotin synthase (BTS3r), EC 2.8.1.6
   Dethiobiotin + 2 Sulfur <=> Biotin + Hydrogen sulfide  (cytosol)
   Genes: WP_081942034.1

21. Chorismate pyruvate lyase (CHRPL), EC 4.1.3.40
   Chorismate => 4-Hydroxybenzoate + Pyruvate  (cytosol)
   Genes: WP_037548075.1

22. 3,4-Dihydroxy-2-butanone-4-phosphate synthase (DB4PS), EC 4.1.99.12
   D-Ribulose 5-phosphate => 3,4-dihydroxy-2-butanone 4-phosphate + Formate + H+  (cytosol)
   Genes: WP_052078789.1 or WP_081941964.1

23. Riboflavin synthase (RBFSa), EC 2.5.1.78
   4-(1-D-Ribitylamino)-5-aminouracil + 3,4-dihydroxy-2-butanone 4-phosphate => 6,7-Dimethyl-8-(1-D-ribityl)lumazine + 2 H2O + Phosphate  (cytosol)
   Genes: WP_052078788.1 or (WP_052078788.1 and WP_081942148.1)

24. Riboflavin synthase (RBFSb), EC 2.5.1.9
   2 6,7-Dimethyl-8-(1-D-ribityl)lumazine => 4-(1-D-Ribitylamino)-5-aminouracil + Riboflavin  (cytosol)
   Genes: WP_052078788.1 and WP_081942148.1

25. Riboflavin kinase (RBFK), EC 2.7.1.26
   ATP + Riboflavin => ADP + FMN + H+  (cytosol)
   Genes: WP_037544483.1

26. FMN adenylyltransferase (FMNAT), EC 2.7.7.2
   ATP + FMN + H+ => FAD + Diphosphate  (cytosol)
   Genes: WP_037544483.1

27. FMN reductase (FMNRx), EC 1.5.1.42
   FMN + H+ + NADH => Reduced FMN + NAD+  (cytosol)
   Genes: WP_037549024.1

28. Erythrose 4-phosphate dehydrogenase (E4PD), EC 1.2.1.72
   D-Erythrose 4-phosphate + H2O + NAD+ <=> 4-Phospho-D-erythronate + 2 H+ + NADH  (cytosol)
   Genes: WP_037544662.1

29. Erythronate 4-phosphate (4per) dehydrogenase (PERD), EC 1.1.1.290
   4-Phospho-D-erythronate + NAD+ <=> H+ + NADH + 2-Oxo-3-hydroxy-4-phosphobutanoate  (cytosol)

30. GDP diphosphokinase (GDPDPK), EC 2.7.6.5
   ATP + GDP => AMP + H+ + Guanosine 3',5'-bis(diphosphate)  (cytosol)
   Genes: WP_052078481.1

31. Guanosine-3',5'-bis(diphosphate) 3'-diphosphatase (PPGPPDP), EC 3.1.7.2
   H2O + Guanosine 3',5'-bis(diphosphate) => GDP + Diphosphate  (cytosol)
   Genes: WP_052078481.1 or WP_052078618.1

32. Glutathione oxidoreductase (GTHOr), EC 1.8.1.7
   Oxidized glutathione + H+ + NADPH <=> 2 Reduced glutathione + NADP+  (cytosol)
   Genes: WP_081942002.1

33. GTP cyclohydrolase I (GTPCI), EC 3.5.4.16
   GTP + H2O => 2-Amino-4-hydroxy-6-(erythro-1,2,3-trihydroxypropyl)dihydropteridine triphosphate + Formate + H+  (cytosol)
   Genes: WP_037544631.1

34. Dihydroneopterin triphosphate pyrophosphatase (DNTPPA), EC 3.6.1.67
   2-Amino-4-hydroxy-6-(erythro-1,2,3-trihydroxypropyl)dihydropteridine triphosphate + H2O => Dihydroneopterin monophosphate + H+ + Diphosphate  (cytosol)
   Genes: WP_037548101.1 or WP_052078768.1 or WP_081941782.1 or WP_081941797.1 or WP_081941813.1

35. Dihydroneopterin monophosphate dephosphorylase (DNMPPA), EC 3.6.1.-
   Dihydroneopterin monophosphate + H2O => Dihydroneopterin + Phosphate  (cytosol)
   Genes: WP_037548101.1 or WP_052078768.1 or WP_081941782.1 or WP_081941797.1

36. GTP cyclohydrolase II (25drapp) (GTPCII2), EC 3.5.4.25
   GTP + 3 H2O => 2,5-Diamino-6-(ribosylamino)-4-(3H)-pyrimidinone 5'-phosphate + Formate + 2 H+ + Diphosphate  (cytosol)
   Genes: WP_081941964.1

37. Diaminohydroxyphosphoribosylaminopryrimidine deaminase (25drapp) (DHPPDA2), EC 3.5.4.26
   2,5-Diamino-6-(ribosylamino)-4-(3H)-pyrimidinone 5'-phosphate + H+ + H2O => 5-Amino-6-(5'-phosphoribosylamino)uracil + Ammonium  (cytosol)
   Genes: WP_037548584.1

38. 5-amino-6-(5-phosphoribosylamino)uracil reductase (APRAUR), EC 1.1.1.193
   5-Amino-6-(5'-phosphoribosylamino)uracil + H+ + NADPH => 5-Amino-6-(5'-phosphoribitylamino)uracil + NADP+  (cytosol)
   Genes: WP_037548584.1

39. Pyrimidine phosphatase (PMDPHT), EC 3.1.3.-
   5-Amino-6-(5'-phosphoribitylamino)uracil + H2O => 4-(1-D-Ribitylamino)-5-aminouracil + Phosphate  (cytosol)

40. GTP diphosphokinase (GTPDPK), EC 2.7.6.5
   ATP + GTP => AMP + Guanosine 3'-diphosphate 5'-triphosphate + H+  (cytosol)
   Genes: WP_037548170.1 or WP_052078481.1

41. Guanosine 3'-diphosphate 5'-triphosphate 3'-diphosphatase (GDPTPDP), EC 3.1.7.2
   Guanosine 3'-diphosphate 5'-triphosphate + H2O => GTP + Diphosphate  (cytosol)
   Genes: WP_052078481.1 or WP_052078618.1

42. Isopentenyl-diphosphate D-isomerase (IPDDI), EC 5.3.3.2
   Isopentenyl diphosphate <=> Dimethylallyl diphosphate  (cytosol)
   Genes: WP_081941749.1

43. Dimethylallyltranstransferase (DMATT), EC 2.5.1.1
   Dimethylallyl diphosphate + Isopentenyl diphosphate => Geranyl diphosphate + Diphosphate  (cytosol)
   Genes: WP_052078287.1

44. Geranyltranstransferase (GRTT), EC 2.5.1.10
   Geranyl diphosphate + Isopentenyl diphosphate => Farnesyl diphosphate + Diphosphate  (cytosol)
   Genes: WP_052078285.1 or WP_052078287.1

45. Octaprenyl pyrophosphate synthase (OCTDPS), EC 2.5.1.90
   Farnesyl diphosphate + 5 Isopentenyl diphosphate => All-trans-Octaprenyl diphosphate + 5 Diphosphate  (cytosol)

46. 1,4-dihydroxy-2-naphthoate octaprenyltransferase (DHNAOT)
   1,4-Dihydroxy-2-naphthoate + All-trans-Octaprenyl diphosphate => 2-Demethylmenaquinone 8 + CO2 + H+ + Diphosphate  (cytosol)
   Genes: WP_037547810.1

47. S-adenosylmethione:2-demethylmenaquinone methyltransferase (AMMQT8_2)
   2-Demethylmenaquinone 8 + S-Adenosyl-L-methionine => S-Adenosyl-L-homocysteine + H+ + Menaquinone 8  (cytosol)

48. L-aspartate oxidase (ASPO4)
   L-Aspartate + Menaquinone 8 => H+ + Iminoaspartate + Menaquinol 8  (cytosol)
   Genes: WP_037545133.1

49. Undecaprenyl diphosphate synthase (UDCPDPS), EC 2.5.1, 2.5.1.31, 2.5.1.
   Farnesyl diphosphate + 8 Isopentenyl diphosphate => 8 Diphosphate + Undecaprenyl diphosphate  (cytosol)
   Genes: WP_037545078.1

50. Lipoyl(octanoyl) transferase (LIPOCT)
   H+ + Octanoyl-ACP (n-C8:0ACP) => Acyl carrier protein + Octanoate (protein bound)  (cytosol)
   Genes: WP_052078638.1

51. Lipoate synthase (LIPOS)
   [4Fe-4S] iron-sulfur cluster + 2 S-Adenosyl-L-methionine + H+ + NAD+ + Octanoate (protein bound) => [2Fe-2S] iron-sulfur cluster + 2 5'-Deoxyadenosine + 2 Fe2+ + Lipoate (protein bound) + 2 L-Methionine + NADH  (cytosol)
   Genes: WP_037546041.1

52. Biotin synthase (BTS5)
   [2Fe-2S] iron-sulfur cluster + S-Adenosyl-L-methionine + Dethiobiotin => [2Fe-1S] desulfurated iron-sulfur cluster + Biotin + 5'-Deoxyadenosine + H+ + L-Methionine  (cytosol)

53. SUF [2Fe-2S] regeneration (S2FE2SR)
   [2Fe-1S] desulfurated iron-sulfur cluster + ATP + H2O + SufBCD scaffold complex + SufSE with bound sulfur => ADP + 5 H+ + Phosphate + SufBCD with bound [2Fe-2S] cluster + SufSE sulfur acceptor complex  (cytosol)
   Genes: WP_037547352.1 and WP_037550099.1 and WP_052078932.1 and WP_052078938.1 and WP_081942232.1

54. SUF [2Fe-2S] Synthesis II (S2FE2SS2)
   ATP + FADH2 + 2 Fe2+ + H2O + SufBCD with bound [2Fe-2S] cluster + 2 SufSE with bound sulfur => ADP + FAD + 7 H+ + Phosphate + SufBCD with two bound [2Fe-2S] clusters + 2 SufSE sulfur acceptor complex  (cytosol)

55. SUF [4Fe-4S] Reduction (S4FE4SR)
   FADH2 + 2 H+ + SufBCD with two bound [2Fe-2S] clusters => FAD + SufBCD with bound [4Fe-4S] cluster  (cytosol)
   Genes: WP_037550099.1 and WP_052078938.1 and WP_081942232.1

56. SUF [4Fe-4S] Transfer (S4FE4ST)
   4 H+ + SufBCD with bound [4Fe-4S] cluster => [4Fe-4S] iron-sulfur cluster + SufBCD scaffold complex  (cytosol)

57. SUF Cysteine desulfuration (SCYSDS)
   L-Cysteine + SufSE sulfur acceptor complex => L-Alanine + SufSE with bound sulfur  (cytosol)
   Genes: WP_037547352.1 and WP_052078932.1

58. Alanine transaminase (ALATA_L2)
   L-Alanine + Pyridoxal 5'-phosphate => Pyridoxamine 5'-phosphate + Pyruvate  (cytosol)
   Genes: WP_081942244.1

59. Hypothetical enyme (HYPOE), EC 3.1.3.74
   H2O + Pyridoxamine 5'-phosphate => Phosphate + Pyridoxamine  (cytosol)
   Genes: WP_037548201.1

60. Pyridoxamine 5'-phosphate oxidase (PYAM5PO), EC 1.4.3.5
   H2O + O2 + Pyridoxamine 5'-phosphate => Hydrogen peroxide + Ammonium + Pyridoxal 5'-phosphate  (cytosol)

61. D-alanine transaminase (ALATA_D2)
   D-Alanine + Pyridoxal 5'-phosphate => Pyridoxamine 5'-phosphate + Pyruvate  (cytosol)
   Genes: WP_081942244.1

62. 5'-deoxyadenosine nuclosidase (5DOAN)
   5'-Deoxyadenosine + H2O => 5'-deoxyribose + Adenine  (cytosol)
   Genes: WP_037548220.1

63. 3-methyl-2-oxobutanoate hydroxymethyltransferase (MOHMT), EC 2.1.2.11
   3-Methyl-2-oxobutanoate + H2O + 5,10-Methylenetetrahydrofolate => 2-Dehydropantoate + 5,6,7,8-Tetrahydrofolate  (cytosol)
   Genes: WP_081941896.1

64. 2-dehydropantoate 2-reductase (DPR), EC 1.1.1.169
   2-Dehydropantoate + H+ + NADPH => NADP+ + (R)-Pantoate  (cytosol)

65. NAD diphosphatase (NADDP), EC 3.6.1.9
   H2O + NAD+ => AMP + 2 H+ + NMN  (cytosol)
   Genes: WP_037548643.1 or WP_052078652.1

66. Nicotinamide-nucleotide adenylyltransferase (NMNAT), EC 2.7.7.18
   ATP + H+ + NMN => NAD+ + Diphosphate  (cytosol)
   Genes: WP_037544896.1 or WP_052078649.1

67. NAD kinase (NADK), EC 2.7.1.23
   ATP + NAD+ => ADP + H+ + NADP+  (cytosol)
   Genes: WP_037545273.1

68. Nicotinamidase (NNAM), EC 3.5.1.19
   H2O + Nicotinamide => Nicotinate + Ammonium  (cytosol)
   Genes: WP_037548143.1

69. Naphthoate synthase (NPHS), EC 4.1.3.36
   O-Succinylbenzoyl-CoA => CoA + 1,4-Dihydroxy-2-naphthoate  (cytosol)

70. Pyridoxal kinase (PYDXK), EC 2.7.1.35
   ATP + Pyridoxal => ADP + H+ + Pyridoxal 5'-phosphate  (cytosol)

71. Ribosylnicotinamide kinase (RNMK), EC 2.7.1.22
   ATP + N Ribosylnicotinamide C11H15N2O5 => ADP + H+ + NMN  (cytosol)
   Genes: WP_052078649.1

72. Thiamine kinase (TMK), EC 2.7.1.89
   ATP + Thiamin => ADP + H+ + Thiamin monophosphate  (cytosol)

73. Thiamine-phosphate kinase (TMPK), EC 2.7.4.16
   ATP + Thiamin monophosphate => ADP + Thiamine diphosphate  (cytosol)
   Genes: WP_037545559.1

74. Pyridoxine 5-phosphate phosphatase (PDXPP), EC 3.1.3.74
   H2O + Pyridoxine 5'-phosphate => Phosphate + Pyridoxine  (cytosol)
   Genes: WP_037548201.1

75. Pyridoxine kinase (PYDXNK), EC 2.7.1.35
   ATP + Pyridoxine => ADP + H+ + Pyridoxine 5'-phosphate  (cytosol)